Pectin degradation in Mycoplana azooxidifex

Class: Glycan metabolism. Proteins placed by automatic annotation (unreviewed entries).

Sub-pathway: 2-dehydro-3-deoxy-D-gluconate from pectin
Step 4 of 5: 5-dehydro-4-deoxy-D-glucuronate isomerase (EC 5.3.1.17). Genes: kduI (GGQ64_000758, A0A7W6GH36)
  5-dehydro-4-deoxy-D-glucuronate = 3-deoxy-D-glycero-2,5-hexodiulosonate [RHEA:23896]
